XMP biosynthesis via de novo pathway in Mesorhizobium tianshanense

Class: Purine metabolism. Proteins placed by automatic annotation (unreviewed entries).

Sub-pathway: XMP from IMP
Step 1 of 1: IMP dehydrogenase (EC 1.1.1.205). Genes: guaB (IQ26_04265, A0A562NLG9)
  IMP + NAD(+) + H2O = XMP + NADH + H(+) [RHEA:11708]
